Glycine, serine, alanine, and threonine metabolism in Porphyrobacter neustonensis DSM 9434
Subsystem of EMBL GEMs Porphyrobacter neustonensis DSM 9434, a genome-scale metabolic model of Porphyrobacter neustonensis DSM 9434. It holds 3 reactions and 3 genes.
The model file names no subsystems; reactions are grouped by the subsystem or pathway that their identifiers have in BiGG, VMH, KEGG or MetaCyc, so a group may be only a fragment of its pathway.

reaction | equation | compartment | EC | gene rule | PMID
HSDx | L-Homoserine + Nicotinamide adenine dinucleotide <-> L-Aspartate 4-semialdehyde + H+ + Nicotinamide adenine dinucleotide - reduced | cytosol | 1.1.1.3 | WP_068349736.1 | -
L-allo-Threonine Aldolase | L-Allo-threonine -> Acetaldehyde + Glycine | cytosol | 4.1.2.5 | WP_068349812.1 or WP_068352079.1 | -
Threonine aldolase | L-Threonine -> Acetaldehyde + Glycine | cytosol | 4.1.2.5 | WP_068349812.1 or WP_068352079.1 | -

Genes: WP_068349736.1, WP_068349812.1, WP_068352079.1